Organism: Quercus lobata

Inferred computationally, by protein orthology, from the curated rice pathway; names of forms and residue numbers follow that pathway's proteins.

Steps, following the curated links (steps without a link are placed after those that make their inputs):

1. 2-isopropylmalate synthase
Inputs: KIV + Ac-CoA + H2O
Outputs: 2-isopropylmalate + CoA-SH
Takes place in: cytosol
Enzyme or catalyst: QL10p045299, 2-isopropylmalate synthase activity (EC 2.3.3.13)
Where:
  KIV = 3-methyl-2-oxobutanoate
  Ac-CoA = acetyl-CoA(4-)
  2-isopropylmalate = (2S)-2-isopropylmalate(2-)
  CoA-SH = coenzyme A(4-)
Follows, from another pathway: dihydroxy-acid dehydratase
Leads to: step 2

2. 3-isopropylmalate dehydratase
Inputs: 2-isopropylmalate
Outputs: 3-isopropylmalate
Takes place in: cytosol
Enzyme or catalyst: 3-isopropylmalate dehydratase, 3-isopropylmalate dehydratase activity (EC 4.2.1.33)
Where:
  3-isopropylmalate = (2R,3S)-3-isopropylmalate(2-)
  3-isopropylmalate dehydratase = any of LOC115994392, QL06p021218, LOC115969809
Leads to: step 3

3. 3-isopropylmalate dehydrogenase
Inputs: 3-isopropylmalate + NAD+
Outputs: 2-isopropyl-3-oxosuccinate + NADH + H+
Takes place in: cytosol
Enzyme or catalyst: 3-isopropylmalate dehydrogenase [mitochondrial matrix], 3-isopropylmalate dehydrogenase activity (EC 1.1.1.85)
Where:
  2-isopropyl-3-oxosuccinate = (2S)-2-isopropyl-3-oxosuccinate(2-)
  3-isopropylmalate dehydrogenase = any of Homologues of IDH (NAD) r2 (LOC_OS04G40310.1, Homologues of IDH (NAD) c (LOC_OS01G16900.1)
  Homologues of IDH (NAD) r2 (LOC_OS04G40310.1 = any of LOC115967574, LOC115950963, QL11p053968
  Homologues of IDH (NAD) c (LOC_OS01G16900.1) = any of LOC115973402, IDH-V

4. Branched-chain amino acid aminotransferase
Inputs: KIC + L-Glu
Outputs: L-Leu + 2OG
Takes place in: cytosol
Enzyme or catalyst: BCAT3, branched-chain-amino-acid:2-oxoglutarate transaminase activity (EC 2.6.1.42)
Where:
  KIC = 4-methyl-2-oxopentanoate
  L-Glu = L-glutamate(1-)
  L-Leu = L-leucine zwitterion
  2OG = 2-oxoglutarate(2-)

Members (10): BCAT3, IDH-V, LOC115950963, LOC115967574, LOC115969809, LOC115973402, LOC115994392, QL06p021218, QL10p045299, QL11p053968

These steps make up the pathway: Leucine biosynthesis
Plant Reactome R-QLO-1119540; GO: L-leucine biosynthetic process (GO:0009098)

Parent pathway: Amino acid biosynthesis